Molybdopterin biosynthesis in Chryseobacterium takakiae

Class: Cofactor biosynthesis. Proteins placed by automatic annotation (unreviewed entries).

Member: molybdopterin adenylyltransferase (EC 2.7.7.75). Genes: SAMN05444408_11370 (A0A1M5AI95)
  molybdopterin + ATP + H(+) = adenylyl-molybdopterin + diphosphate [RHEA:31331]
Member: molybdopterin molybdotransferase (EC 2.10.1.1). Genes: SAMN05444408_11375 (A0A1M5AI37)
  adenylyl-molybdopterin + molybdate = Mo-molybdopterin + AMP + H(+) [RHEA:35047]
Member: GTP 3',8-cyclase (EC 4.1.99.22). Genes: SAMN05444408_11377 (A0A1M5AIN3)
  GTP + AH2 + S-adenosyl-L-methionine = (8S)-3',8-cyclo-7,8-dihydroguanosine 5'-triphosphate + 5'-deoxyadenosine + L-methionine + A + H(+) [RHEA:49576]
